TCA cycle in Xanthomarina gelatinilytica AK20
Subsystem of EMBL GEMs Xanthomarina gelatinilytica AK20, a genome-scale metabolic model of Xanthomarina gelatinilytica AK20. It holds 3 reactions and 4 genes.
The model file names no subsystems; reactions are grouped by the subsystem or pathway that their identifiers have in BiGG, VMH, KEGG or MetaCyc, so a group may be only a fragment of its pathway.

1. Pyruvate carboxylase, EC 6.4.1.1
   ATP + Bicarbonate + Pyruvate -> ADP + H+ + Oxaloacetate + Phosphate  (cytosol)
   Genes: D778_RS06535 [WP_007648909_1] or D778_RS13115 [WP_007651532_1]

2. Pyruvate dehydrogenase (dihydrolipoamide dehydrogenase) reversible, EC 1.8.1.4
   NAD+ + Dihydrolipoamide -> H+ + NADH + Lipoamide  (cytosol)
   Genes: lpdA [WP_007646635_1] or lpdA [WP_007651607_1]

3. Oxoglutarate dehydrogenase (lipoamide), EC 1.2.4.2
   2-Oxoglutarate + H+ + Lipoamide <-> CO2 + S Succinyldihydrolipoamide  (cytosol)
   Genes: D778_RS03380 [WP_007647690_1]

Genes: D778_RS03380, D778_RS06535, D778_RS13115, lpdA